2-deoxy-D-ribose 1-phosphate degradation in Vagococcus teuberi

Class: Carbohydrate degradation. Proteins placed by automatic annotation (unreviewed entries).

Sub-pathway: D-glyceraldehyde 3-phosphate and acetaldehyde from 2-deoxy-alpha-D-ribose 1-phosphate
Step 2 of 2: deoxyribose-phosphate aldolase (EC 4.1.2.4). Genes: deoC (BHY08_05655, A0A1J0A5Z8)
  2-deoxy-D-ribose 5-phosphate = D-glyceraldehyde 3-phosphate + acetaldehyde [RHEA:12821]
